# Taurine and hypotaurine metabolism - Kinneretia aquatilis
KEGG pathway paqa00430
Organism: Kinneretia aquatilis (Prokaryotes > Bacteria > Betaproteobacteria > Roseateles)
Genes are placed on KEGG's reference pathway by orthology. The organism may not use every step.
Class: Metabolism > Metabolism of other amino acids

[Phosphate acetyltransferase-acetate kinase pathway, acetyl-CoA => acetate (module M00579, complete in this genome)]
1. Acetyl-CoA <=> Acetyl phosphate. Acetyl-CoA + Orthophosphate <=> CoA + Acetyl phosphate (R00230, EC 2.3.1.8). Catalysed by phosphate acetyltransferase: K9V56_022875.
2. Acetyl phosphate <=> Acetate. ATP + Acetate <=> ADP + Acetyl phosphate (R00315, EC 2.7.2.1). Catalysed by acetate kinase: K9V56_022890.

[Further reactions]
  L-Glutamate => 2-Oxoglutarate. L-Glutamate + NAD+ + H2O <=> 2-Oxoglutarate + Ammonia + NADH + H+ (R00243, EC 1.4.1.2). Catalysed by glutamate dehydrogenase: K9V56_009410.
  Taurine => 5-L-Glutamyl-taurine. (5-L-Glutamyl)-peptide + Taurine <=> Peptide + 5-L-Glutamyl-taurine (R01687, EC 2.3.2.2). Catalysed by gamma-glutamyltranspeptidase / glutathione hydrolase: K9V56_006005, K9V56_013265.
  L-Alanine <=> Pyruvate. L-Alanine + NAD+ + H2O <=> Pyruvate + Ammonia + NADH + H+ (R00396, EC 1.4.1.1). Catalysed by alanine dehydrogenase: ald (K9V56_008500).

[Modules complete in this genome]
  Phosphate acetyltransferase-acetate kinase pathway, acetyl-CoA => acetate (M00579)
